Xylan Metabolism in Pseudooctadecabacter jejudonensis CECT 8397
Subsystem of EMBL GEMs Pseudooctadecabacter jejudonensis CECT 8397, a genome-scale metabolic model of Pseudooctadecabacter jejudonensis CECT 8397. It holds 4 reactions and 1 gene.
The model file names no subsystems; reactions are grouped by the subsystem or pathway that their identifiers have in BiGG, VMH, KEGG or MetaCyc, so a group may be only a fragment of its pathway.

1. Alpha-glucuronidase, de-branching xylan
   H2O + Xylan (4 backbone units, 1 glcur side chain) ⇌ D-Glucuronate + Xylotetraose  (cytosol)

2. Exo-xylosidase
   3 H2O + Xylotetraose ⇌ 4 D-Xylose  (cytosol)
   Genes: WP_085865763.1

3. Exo-xylosidase
   2 H2O + Xylotriose ⇌ 3 D-Xylose  (cytosol)
   Genes: WP_085865763.1

4. Exo-xylosidase
   H2O + Xylobiose ⇌ 2 D-Xylose  (cytosol)
   Genes: WP_085865763.1